A KEGG organism pathway
Organism: Brugia malayi (filaria) (Eukaryotes > Animals > other Ecdysozoa > Nematodes)
Derived from the reference map by orthology, which does not show that the pathway is active here.

[Genes]
- BM_BM7768: small nuclear RNA Bm7768 [K14277]
- BM_BM1726: small nuclear RNA Bm1726 [K14278]
- BM_BM15506: small nuclear RNA Bm15506 [K14280]
- Bm4324 (BM_BM4324): Uncharacterized protein [K12811; EC 5.6.2.7]
- Bma-hel-1 (BM_BM13698): putative ATP-dependent RNA helicase p47 homolog, putative [K12812; EC 5.6.2.7]
- Bma-mog-4 (BM_BM1959): pre-mRNA splicing factor ATP-dependent RNA helicase, putative [K12813; EC 5.6.2.6]
- Bma-mog-1 (BM_BM4791): Uncharacterized protein [K12815; EC 5.6.2.6]
- Bm18101 (BM_BM18101): Uncharacterized protein [K12816]
- Bm4870 (BM_BM4870): Uncharacterized protein [K12819]
- Bma-ddx-15 (BM_BM4476): Uncharacterized protein [K12820; EC 5.6.2.6]
- Bma-snr-2 (BM_BM6235): Uncharacterized protein [K11086]
- Bma-snr-3.2 (BM_BM14062): Uncharacterized protein [K11087]
- Bma-snr-4 (BM_BM14071): Uncharacterized protein [K11096]
- Bma-snr-1 (BM_BM7323): small nuclear ribonucleoprotein Sm D3, putative [K11088]
- Bma-snr-6 (BM_BM13909): small nuclear ribonucleoprotein E, putative [K11097]
- Bma-snr-5 (BM_BM14077): Uncharacterized protein [K11098]
- Bma-snr-7 (BM_BM13912): small nuclear ribonucleoprotein G, putative [K11099]
- Bm3183 (BM_BM3183): Uncharacterized protein [K11095]
- Bm18140 (BM_BM18140): Uncharacterized protein [K12821]
- Bma-rbm-25 (BM_BM6182): Uncharacterized protein [K12822]
- Bm492 (BM_BM492): Uncharacterized protein [K12823; EC 5.6.2.7]
- Bma-ddx-17 (BM_BM13700): RNA-dependent helicase, putative [K12823; EC 5.6.2.7]
- Bm7628 (BM_BM7628): FF domain containing protein [K12824]
- Bma-mog-2 (BM_BM13881): U2 small nuclear ribonucleoprotein A, putative [K11092]
- Bm4907 (BM_BM4907): Uncharacterized protein [K11094]
- Bma-prp-21 (BM_BM6226): Surp module family protein [K12825]
- Bma-repo-1 (BM_BM3295): Uncharacterized protein [K12826]
- Bm13962 (BM_BM13962): conserved hypothetical protein,hypothetical protein [K12827]
- Bma-sftb-1 (BM_BM5671): Splicing factor 3B subunit 1, putative [K12828]
- Bma-sftb-2 (BM_BM6165): splicing factor 3b, subunit 2, putative [K12829]
- Bma-teg-4 (BM_BM4766): splicing factor 3B subunit 3, putative [K12830]
- Bma-sap-49 (BM_BM2067): Uncharacterized protein [K12831]
- Bma-moa-2 (BM_BM1827): Uncharacterized protein [K12832]
- Bm2863 (BM_BM2863): Uncharacterized protein [K12833]
- Bma-phf-5 (BM_BM6818): splicing factor 3B associated 14kDa protein, putative,PHD finger-like domain protein 5A, putative [K12834]
- Bma-uaf-2 (BM_BM7320): U2 small nuclear RNA auxiliary factor small subunit, putative [K12836]
- Bm12845 (BM_BM12845): splicing factor U2AF35, putative [K12836]
- Bm9024 (BM_BM9024): U2 small nuclear RNA auxiliary factor small subunit, putative [K12836]
- Bm7180 (BM_BM7180): U2 auxiliary factor 65 kDa subunit, putative [K12837]
- Bma-rnp-6 (BM_BM6624): Rnp, putative [K12838]
- Bma-smr-1 (BM_BM7028): survival motor neuron domain containing protein, putative [K12839]
- Bma-rbm-17 (BM_BM4547): Uncharacterized protein [K12840]
- Bm4565 (BM_BM4565): G-patch domain containing protein [K12841]
- Bm2057 (BM_BM2057): Uncharacterized protein [K12842]
- Bma-lsm-3 (BM_BM6953): Uncharacterized protein [K12622]
- Bma-lsm-4 (BM_BM3741): putative U6 snRNA-associated Sm-like protein LSm4, putative [K12623]
- Bma-lsm-5.2 (BM_BM17772): Uncharacterized protein [K12624]
- Bma-lsm-5.1 (BM_BM13910): Uncharacterized protein [K12624]
- Bma-lsm-6 (BM_BM7057): U6 snRNA-associated Sm-like protein LSm6, putative [K12625]
- Bma-lsm-7 (BM_BM13913): U6 snRNA-associated Sm-like protein LSm7, putative [K12626]
- Bma-lsm-8 (BM_BM13915): Uncharacterized protein [K12627]
- Bma-prp-3 (BM_BM5081): uncharacterized protein [K12843]
- Bma-prp-4 (BM_BM2625): U4/U6 small nuclear ribonucleoprotein hPrp4, putative [K12662]
- Bma-cyn-11 (BM_BM5454): peptidyl-prolyl cis-trans isomerase 11, putative [K09567; EC 5.2.1.8]
- Bma-prp-31 (BM_BM13956): SnoRNA binding domain containing protein [K12844]
- Bm14055 (BM_BM14055): Uncharacterized protein [K12845]
- Bma-snrp-27 (BM_BM8891): Uncharacterized protein [K12846]
- Bma-usp-39 (BM_BM3220): ubiquitin thiolesterase homolog, putative [K12847]
- Bm3450 (BM_BM3450): SART-1 family protein [K11984]
- Bma-snu-23 (BM_BM7535): putative zinc finger protein ZK686.4 in chromosome III, putative [K12848]
- Bma-prp-38 (BM_BM3019): GM13395p, putative [K12849]
- Bm7269 (BM_BM7269): PRP38 family protein [K12850]
- Bma-eftu-2 (BM_BM13732): Uncharacterized protein [K12852]
- Bma-snrp-200 (BM_BM6581): Uncharacterized protein [K12854; EC 5.6.2.6]
- Bma-prp-6 (BM_BM13735): U5 snRNP-associated 102 kDa protein, putative [K12855]
- Bma-prp-8 (BM_BM13916): Pre-mRNA splicing factor PRP8, putative [K12856]
- Bm3208 (BM_BM3208): Biotin/lipoate A/B protein ligase family protein [K12857]
- Bma-ddx-23 (BM_BM3132): CG10333-PA, putative [K12858; EC 5.6.2.7]
- Bm2352 (BM_BM2352): Uncharacterized protein [K12859]
- Bma-prp-19 (BM_BM13690): putative 55.2 kDa Trp-Asp repeats containing protein T10F2.4 inchromosome III, putative [K10599; EC 2.3.2.27]
- Bma-cdc-5L (BM_BM3024): CDC5 protein, putative [K12860]
- Bma-bcas-2 (BM_BM5731): uncharacterized protein [K12861]
- Bma-plrg-1 (BM_BM13689): Pre-mRNA splicing protein prp5, putative [K12862]
- Bma-cwc-15 (BM_BM5709): Cwf15/Cwc15 cell cycle control protein [K12863]
- Bma-hsp-1 (BM_BM3611): Uncharacterized protein [K03283]
- Bma-pqbp-1.1 (BM_BM5892): WW domain containing protein [K12865]
- Bm3805 (BM_BM3805): Uncharacterized protein [K12866]
- Bma-skp-1 (BM_BM6051): putative 60.2 kDa protein T27F2.1 in chromosome V, putative [K06063]
- Bma-syf-1 (BM_BM13935): Uncharacterized protein [K12867]
- Bma-syf-2.2 (BM_BM18058): Uncharacterized protein [K12868]
- Bm13922 (BM_BM13922): Uncharacterized protein [K12869]
- Bma-isy-1 (BM_BM4297): Isy1-like splicing family protein [K12870]
- Bma-cyn-12 (BM_BM2572): cyclophilin-type peptidyl-prolyl cis-trans isomerase-12, Bmcyp-12 [K12733; EC 5.2.1.8]
- Bma-cyn-13 (BM_BM7319): Uncharacterized protein [K09564; EC 5.2.1.8]
- Bm7017 (BM_BM7017): zgc:101038 protein, putative [K12871]
- Bma-bud-31 (BM_BM14057): G10 protein homolog, putative [K12873]
- Bma-emb-4 (BM_BM7158): conserved hypothetical protein,hypothetical protein [K12874]
- Bm13697 (BM_BM13697): ATP-dependent helicase DDX48, putative [K13025; EC 5.6.2.7]
- Bma-rnp-4 (BM_BM5285): Uncharacterized protein [K12876]
- Bma-mag-1 (BM_BM5312): Uncharacterized protein [K12877]
- Bma-thoc-1 (BM_BM5500): Uncharacterized protein [K12878]
- Bma-thoc-2 (BM_BM2239): conserved hypothetical protein,hypothetical protein [K12879]
- Bma-thoc-3 (BM_BM3777): conserved hypothetical protein,hypothetical protein [K12880]
- Bm10327 (BM_BM10327): RNA and export factor binding protein 2, putative [K12881]
- Bma-ncbp-1.2 (BM_BM3810): Uncharacterized protein [K12882]
- Bma-ncbp-1.1 (BM_BM10285): ncbp1-prov protein-like [K12882]
- Bma-ncbp-2 (BM_BM3604): nuclear cap binding protein subunit 2, putative [K12883]
- Bm12801 (BM_BM12801): RNA recognition motif domain containing protein [K12741]
- Bma-hrp-1.2 (BM_BM4012): Uncharacterized protein [K12741]
- Bma-hrpk-1.1 (BM_BM12863): Uncharacterized protein [K12886]
- Bma-hrpk-1.2 (BM_BM3607): KH domain containing protein [K12886]
- Bma-hrpk-1.3 (BM_BM9558): Uncharacterized protein [K12886]
- Bma-rsp-3.1 (BM_BM9635): Uncharacterized protein [K12890]
- Bma-rsp-3.2 (BM_BM7293): Uncharacterized protein [K12890]
- Bma-rsp-3.3 (BM_BM17395): Uncharacterized protein [K12890]
- Bma-rsp-4 (BM_BM3114): putative RNA-binding protein T28D9.2 in chromosome II, putative [K12891]
- Bma-rsp-5 (BM_BM10359): putative RNA-binding protein T28D9.2 in chromosome II, putative [K12893]
- Bm6124 (BM_BM6124): Uncharacterized protein [K12893]
- Bm8919 (BM_BM8919): RNA recognition motif domain containing protein [K12897]
- Bm2855 (BM_BM2855): RNA recognition motif domain containing protein [K12897]
- Bm11036 (BM_BM11036): RNA recognition motif domain containing protein [K12900]

The pathway described above: Spliceosome - Brugia malayi (filaria)
KEGG pathway bmy03040
Class: Genetic Information Processing > Transcription

After transcription, eukaryotic mRNA precursors contain protein-coding exons and noncoding introns. In the following splicing, introns are excised and exons are joined by a macromolecular complex, the spliceosome. The standard spliceosome is made up of five small nuclear ribonucleoproteins (snRNPs), U1, U2, U4, U5, and U6 snRNPs, and several spliceosome-associated proteins (SAPs). Spliceosomes are not a simple stable complex, but a dynamic family of particles that assemble on the mRNA precursor and help fold it into a conformation that allows transesterification to proceed. Various spliceosome forms (e.g. A-, B- and C-complexes) have been identified.
